# Fatty acid degradation - Streptococcus nasisuis ZY1909104
KEGG pathway snas00071
Organism: Streptococcus nasisuis ZY1909104
Projected from a reference pathway through KEGG orthologs, so not all of it need apply to this organism.
Only part of this genome's gene assignments is listed here.
Class: Metabolism > Lipid metabolism

Reactions:
  Primary alcohol <=> Aldehyde. Primary alcohol + NAD+ <=> Aldehyde + NADH + H+ (R00623, EC 1.1.1.1). Catalysed by acetaldehyde dehydrogenase / alcohol dehydrogenase: adhE (AB1F57_02475).
